A KEGG organism pathway
Organism: Streptomyces nigra (Prokaryotes > Bacteria > Actinomycetota > Streptomyces)
Derived from the reference map by orthology, which does not show that the pathway is active here.
Only part of this genome's gene assignments is listed here.

[Reactions]
- L-Glutamate => gamma-L-Glutamyl-L-cysteine. ATP + L-Glutamate + L-Cysteine <=> ADP + Orthophosphate + gamma-L-Glutamyl-L-cysteine (R00894, EC 6.3.2.2). Catalysed by glutamate---cysteine ligase: egtA (DC008_30830); glutamate---cysteine ligase / carboxylate-amine ligase: DC008_31105, DC008_31145.
- 5-Oxoproline => L-Glutamate. ATP + 5-Oxoproline + 2 H2O <=> ADP + Orthophosphate + L-Glutamate (R00251, EC 3.5.2.9). Catalysed by 5-oxoprolinase (ATP-hydrolysing): DC008_05045; 5-oxoprolinase (ATP-hydrolysing) subunit A: DC008_05100.
- Glutathione => Glutathione disulfide. Hydrogen peroxide + 2 Glutathione <=> Glutathione disulfide + 2 H2O (R00274, EC 1.11.1.9). Catalysed by glutathione peroxidase: DC008_14710.
- Glutathione => Cys-Gly + L-Glutamate. Glutathione + H2O <=> Cys-Gly + L-Glutamate (R00494, EC 3.4.19.13). Catalysed by gamma-glutamyltranspeptidase / glutathione hydrolase: DC008_26545, ggt (DC008_28185), DC008_28285.
- Cys-Gly => Glycine + L-Cysteine. Cys-Gly + H2O <=> L-Cysteine + Glycine (R00899, EC 3.4.11.1, 3.4.11.2). Catalysed by leucyl aminopeptidase: DC008_09285; aminopeptidase N: pepN (DC008_08405), pepN (DC008_11535), pepN (DC008_11595).
- Glutathione + L-Amino acid => (5-L-Glutamyl)-L-amino acid + Cys-Gly. Glutathione + L-Amino acid <=> Cys-Gly + (5-L-Glutamyl)-L-amino acid (R01262, EC 2.3.2.2). Catalysed by gamma-glutamyltranspeptidase / glutathione hydrolase: DC008_26545, ggt, DC008_28285.
- R-S-Glutathione => R-S-Cysteinylglycine + L-Glutamate. R-S-Glutathione + H2O <=> R-S-Cysteinylglycine + L-Glutamate (R03916, EC 2.3.2.2). Catalysed by gamma-glutamyltranspeptidase / glutathione hydrolase: DC008_26545, ggt, DC008_28285.
- R-S-Cysteinylglycine => S-Substituted L-cysteine + Glycine. R-S-Cysteinylglycine + H2O <=> S-Substituted L-cysteine + Glycine (R04951, EC 3.4.11.1, 3.4.11.2). Catalysed by leucyl aminopeptidase: DC008_09285; aminopeptidase N: pepN.
- NADP+ => NADPH. Isocitrate + NADP+ <=> 2-Oxoglutarate + CO2 + NADPH + H+ (R00267, EC 1.1.1.42). Catalysed by isocitrate dehydrogenase: DC008_30295.
- NADP+ => NADPH. 6-Phospho-D-gluconate + NADP+ <=> D-Ribulose 5-phosphate + CO2 + NADPH + H+ (R01528, EC 1.1.1.44). Catalysed by 6-phosphogluconate dehydrogenase: gnd (DC008_17575), gnd (DC008_29105), DC008_30445.
- NADP+ => NADPH. beta-D-Glucose 6-phosphate + NADP+ <=> D-Glucono-1,5-lactone 6-phosphate + NADPH + H+ (R02736, EC 1.1.1.363, 1.1.1.49). Catalysed by glucose-6-phosphate 1-dehydrogenase: DC008_07910, DC008_29120, DC008_33055.
- Putrescine => Spermidine. S-Adenosylmethioninamine + Putrescine <=> 5'-Methylthioadenosine + Spermidine (R01920, EC 2.5.1.16). Catalysed by spermidine synthase: DC008_18550.
- Cadaverine => Aminopropylcadaverine. S-Adenosylmethioninamine + Cadaverine <=> 5'-Methylthioadenosine + Aminopropylcadaverine (R08359, EC 2.5.1.16). Catalysed by spermidine synthase: DC008_18550.

The pathway described above: Glutathione metabolism - Streptomyces nigra
KEGG pathway snz00480
Class: Metabolism > Metabolism of other amino acids
